Organism: Homo sapiens

Components:
- PCMT1 (Protein-L-isoaspartate(D-aspartate) O-methyltransferase, UniProt P22061)
- TLR1 (Toll-like receptor 1, UniProt Q15399)
- ALDH16A1 (Aldehyde dehydrogenase family 16 member A1, UniProt Q8IZ83)
- TLR6 (Toll-like receptor 6, UniProt Q9Y2C9)
- DERA (Deoxyribose-phosphate aldolase, UniProt Q9Y315)

hu.MAP: huMAP3_10125.1
Evidence: machine learning method evidence used in automatic assertion (ECO:0008004)

Complex: Predicted complex ALDH16A1-DERA-PCMT1-TLR1 and others
Complex Portal accession: CPX-24961